Organism: Olea europaea
Source: MapMan bin assignment (PLAZA 5.0)

Genes assigned to this bin (1):
- Oeu039911.1

MapMan bin: Cell cycle organisation > DNA replication > preinitiation > MCM replicative DNA helicase complex > component MCM6
Identifier: 13.2.1.2.5
Parent bin: Cell cycle organisation > DNA replication > preinitiation > MCM replicative DNA helicase complex
